A KEGG organism pathway
Organism: Nocardioides faecalis (Prokaryotes > Bacteria > Actinomycetota > Nocardioides)
The steps and any description are KEGG's general ones. This genome's genes are matched to them by orthology.

[Reactions]
  Dolichyl phosphate D-mannose + [Protein]-L-serine <=> Dolichyl phosphate + G13027 (R07620, EC 2.4.1.109). Catalysed by dolichyl-phosphate-mannose-protein mannosyltransferase: KG111_02965.

The pathway described above: Other types of O-glycan biosynthesis - Nocardioides faecalis
KEGG pathway nfc00514
Class: Metabolism > Glycan biosynthesis and metabolism
